Organism: Dyadobacter jiangsuensis. Proteins placed by automatic annotation (unreviewed entries).

Sub-pathway: UDP-alpha-D-glucuronate from UDP-alpha-D-glucose
Step 1 of 1: UDP-glucose 6-dehydrogenase (EC 1.1.1.22). Genes: CLV60_10970 (A0A2P8FY03)
  UDP-alpha-D-glucose + 2 NAD(+) + H2O = UDP-alpha-D-glucuronate + 2 NADH + 3 H(+) [RHEA:23596]

Pathway: UDP-alpha-D-glucuronate biosynthesis (nucleotide-sugar biosynthesis) in Dyadobacter jiangsuensis.
